Organism: Asparagus officinalis
Source: MapMan bin assignment (PLAZA 5.0)

Genes assigned to this bin (1):
- evm.TU.AsparagusV1_01.2267.V1.1

MapMan bin: Coenzyme metabolism > iron-sulfur cluster assembly machinery > plastidial SUF system > transfer phase > scaffold protein (SUF-A)
Identifier: 7.11.1.2.1
Parent bin: Coenzyme metabolism > iron-sulfur cluster assembly machinery > plastidial SUF system > transfer phase
